Organism: Bradyrhizobium centrolobii. Proteins placed by automatic annotation (unreviewed entries).

Sub-pathway: chorismate from D-erythrose 4-phosphate and phosphoenolpyruvate
Step 1 of 7: 3-deoxy-7-phosphoheptulonate synthase (EC 2.5.1.54). Genes: AYJ54_01805 (A0A176YJ58)
  D-erythrose 4-phosphate + phosphoenolpyruvate + H2O = 7-phospho-2-dehydro-3-deoxy-D-arabino-heptonate + phosphate [RHEA:14717]
Step 2 of 7: 3-dehydroquinate synthase (EC 4.2.3.4). Genes: aroB (AYJ54_05810, A0A176Z2E4)
  7-phospho-2-dehydro-3-deoxy-D-arabino-heptonate = 3-dehydroquinate + phosphate [RHEA:21968]
Step 3 of 7: 3-dehydroquinate dehydratase (EC 4.2.1.10). Genes: aroQ (AYJ54_33305, A0A176Y9J3), aroQ (AYJ54_01265, A0A176YG00), aroQ (AYJ54_41515, A0A176Z4N6)
  3-dehydroquinate = 3-dehydroshikimate + H2O [RHEA:21096]
Step 4 of 7: shikimate dehydrogenase (NADP(+)) (EC 1.1.1.25). Genes: aroE (AYJ54_21465, A0A176YEH8), aroE (AYJ54_13115, A0A176YQ47), aroE (AYJ54_40055, A0A176Z748)
  shikimate + NADP(+) = 3-dehydroshikimate + NADPH + H(+) [RHEA:17737]
Step 5 of 7: shikimate kinase (EC 2.7.1.71). Genes: aroK (AYJ54_31535, A0A176YB45), aroK (AYJ54_05815, A0A176Z2R3)
  shikimate + ATP = 3-phosphoshikimate + ADP + H(+) [RHEA:13121]
Step 6 of 7: 3-phosphoshikimate 1-carboxyvinyltransferase (EC 2.5.1.19). Genes: aroA (AYJ54_15550, A0A176YLW2)
  3-phosphoshikimate + phosphoenolpyruvate = 5-O-(1-carboxyvinyl)-3-phosphoshikimate + phosphate [RHEA:21256]
Step 7 of 7: chorismate synthase (EC 4.2.3.5). Genes: aroC (AYJ54_25345, A0A176YE04)
  5-O-(1-carboxyvinyl)-3-phosphoshikimate = chorismate + phosphate [RHEA:21020]

Pathway: chorismate biosynthesis (metabolic intermediate biosynthesis) in Bradyrhizobium centrolobii.
